GMP biosynthesis in Micromonospora inositola

Class: Purine metabolism. Proteins placed by automatic annotation (unreviewed entries).

Sub-pathway: GMP from XMP (L-Gln route)
Step 1 of 1: GMP synthase (glutamine-hydrolyzing) (EC 6.3.5.2). Genes: guaA (GA0070613_2700, A0A1C5IEV1)
  XMP + L-glutamine + ATP + H2O = GMP + L-glutamate + AMP + diphosphate + 2 H(+) [RHEA:11680]
